# Spipo0G0121600 targets

Organism: Spirodela polyrhiza
Source: PlantRegMap
Method: promoter scan with the factor's binding motif, no further support

Genes with the motif in their promoter (143):
Spipo18G0004700, Spipo0G0082100, Spipo15G0010000, Spipo3G0032500, Spipo5G0051200, Spipo2G0023700, Spipo8G0062200, Spipo15G0028400, Spipo16G0015100, Spipo13G0046100, Spipo13G0053000, Spipo8G0044900, Spipo12G0048100, Spipo23G0022500, Spipo14G0014700, Spipo6G0011400, Spipo0G0168800, Spipo15G0003900, Spipo4G0040200, Spipo3G0061900, Spipo20G0028800, Spipo31G0003400, Spipo25G0008800, Spipo27G0000600, Spipo4G0025000,
Spipo3G0071100, Spipo29G0017300, Spipo3G0006300, Spipo12G0005000, Spipo12G0057500, Spipo16G0002500, Spipo1G0013100, Spipo16G0024800, Spipo19G0017300, Spipo0G0043000, Spipo17G0029400, Spipo23G0018700, Spipo2G0015600, Spipo20G0029500, Spipo1G0012400, Spipo2G0107300, Spipo23G0033100, Spipo8G0026900, Spipo22G0002500, Spipo2G0044300, Spipo0G0138800, Spipo18G0019700, Spipo7G0001500, Spipo12G0006800, Spipo22G0007400,
Spipo9G0067800, Spipo9G0020800, Spipo24G0009700, Spipo0G0041800, Spipo2G0102700, Spipo3G0051900, Spipo18G0006500, Spipo28G0015800, Spipo12G0011400, Spipo7G0031800, Spipo1G0108400, Spipo22G0007500, Spipo17G0036400, Spipo12G0030500, Spipo29G0013900, Spipo5G0019100, Spipo5G0041500, Spipo1G0038400, Spipo7G0031200, Spipo9G0017800, Spipo17G0023500, Spipo2G0006900, Spipo11G0031100, Spipo2G0028300, Spipo10G0045800,
Spipo7G0004300, Spipo2G0052200, Spipo8G0011800, Spipo17G0026900, Spipo4G0071500, Spipo0G0140900, Spipo28G0017900, Spipo25G0009300, Spipo13G0030900, Spipo2G0020800, Spipo5G0027500, Spipo0G0105900, Spipo8G0023700, Spipo6G0072000, Spipo23G0018400, Spipo16G0037900, Spipo3G0061500, Spipo1G0043200, Spipo1G0098500, Spipo10G0003700, Spipo19G0009700, Spipo29G0011300, Spipo15G0006300, Spipo29G0003100, Spipo3G0039400,
Spipo0G0123500, Spipo12G0017000, Spipo3G0026700, Spipo5G0034400, Spipo4G0037500, Spipo3G0072300, Spipo3G0013000, Spipo5G0039000, Spipo9G0067900, Spipo13G0045700, Spipo31G0005000, Spipo1G0017300, Spipo5G0067300, Spipo16G0011800, Spipo5G0041600, Spipo1G0107900, Spipo8G0009100, Spipo21G0032200, Spipo17G0034900, Spipo0G0177500, Spipo9G0058000, Spipo0G0071100, Spipo15G0000400, Spipo2G0038400, Spipo5G0053500,
Spipo26G0023300, Spipo0G0016400, Spipo8G0035900, Spipo24G0003400, Spipo5G0014200, Spipo10G0004500, Spipo30G0006200, Spipo1G0031400, Spipo28G0023900, Spipo18G0007900, Spipo18G0017200, Spipo9G0064700, Spipo10G0021200, Spipo4G0064600, Spipo0G0006300, Spipo24G0026700, Spipo2G0103900, Spipo19G0027000
